Organism: Mycobacterium bourgelatii. Proteins placed by automatic annotation (unreviewed entries).

Sub-pathway: N(2)-acetyl-L-ornithine from L-glutamate
Step 1 of 4: amino-acid N-acetyltransferase (EC 2.3.1.1); glutamate N-acetyltransferase (EC 2.3.1.35). Genes: argJ (MBOU_24320, A0A7I9YP02)
  L-glutamate + acetyl-CoA = N-acetyl-L-glutamate + CoA + H(+) [RHEA:24292]
  N(2)-acetyl-L-ornithine + L-glutamate = N-acetyl-L-glutamate + L-ornithine [RHEA:15349]
Step 2 of 4: acetylglutamate kinase (EC 2.7.2.8). Genes: argB (MBOU_24330, A0A7I9YNZ5)
  N-acetyl-L-glutamate + ATP = N-acetyl-L-glutamyl 5-phosphate + ADP [RHEA:14629]
Step 3 of 4: N-acetyl-gamma-glutamyl-phosphate reductase (EC 1.2.1.38). Genes: argC (MBOU_24310, A0A7I9YNZ6)
  N-acetyl-L-glutamate 5-semialdehyde + phosphate + NADP(+) = N-acetyl-L-glutamyl 5-phosphate + NADPH + H(+) [RHEA:21588]
Step 4 of 4: acetylornithine transaminase (EC 2.6.1.11). Genes: argD (MBOU_24340, A0A7I9YP98)
  N(2)-acetyl-L-ornithine + 2-oxoglutarate = N-acetyl-L-glutamate 5-semialdehyde + L-glutamate [RHEA:18049]

Sub-pathway: carbamoyl phosphate from bicarbonate
Step 1 of 1: carbamoyl-phosphate synthase (glutamine-hydrolyzing) (EC 6.3.5.5). Genes: carA (MBOU_21440, A0A7I9YNE8)
  hydrogencarbonate + L-glutamine + 2 ATP + H2O = carbamoyl phosphate + L-glutamate + 2 ADP + phosphate + 2 H(+) [RHEA:18633]
  L-glutamine + H2O = L-glutamate + NH4(+) [RHEA:15889]
Step 1 of 1: carbamoyl-phosphate synthase (glutamine-hydrolyzing) (EC 6.3.5.5); carbamoyl-phosphate synthase (ammonia) (EC 6.3.4.16). Genes: carB (MBOU_21450, A0A7I9YNM2)
  hydrogencarbonate + L-glutamine + 2 ATP + H2O = carbamoyl phosphate + L-glutamate + 2 ADP + phosphate + 2 H(+) [RHEA:18633]
  hydrogencarbonate + NH4(+) + 2 ATP = carbamoyl phosphate + 2 ADP + phosphate + 2 H(+) [RHEA:18029]

Sub-pathway: L-arginine from L-ornithine and carbamoyl phosphate
Step 2 of 3: argininosuccinate synthase (EC 6.3.4.5). Genes: argG (MBOU_24370, A0A7I9YP03)
  L-citrulline + L-aspartate + ATP = 2-(N(omega)-L-arginino)succinate + AMP + diphosphate + H(+) [RHEA:10932]
Step 3 of 3: argininosuccinate lyase (EC 4.3.2.1). Genes: argH (MBOU_24380, A0A7I9YNZ7)
  2-(N(omega)-L-arginino)succinate = fumarate + L-arginine [RHEA:24020]

Not placed at a step:
Other members. Genes: argR (MBOU_24360, A0A7I9YNY8)

Pathway: L-arginine biosynthesis (amino-acid biosynthesis) in Mycobacterium bourgelatii.
